Siroheme biosynthesis in Candidatus Electronema aureum

Class: Porphyrin-containing compound metabolism. Proteins placed by automatic annotation (unreviewed entries).

Sub-pathway: sirohydrochlorin from precorrin-2
Step 1 of 1: precorrin-2 dehydrogenase (EC 1.3.1.76). Genes: CDV28_10774 (A0A521G338)
  precorrin-2 + NAD(+) = sirohydrochlorin + NADH + 2 H(+) [RHEA:15613]

Not placed at a step:
Other members. Genes: CDV28_14611 (A0A521FYW6)
